MapMan bin: Solute transport > channels > MCU calcium uniporter complex > MCU channel component
Species: Arabidopsis thaliana
Database: MapMan bin assignment (Mercator4 X4, Ensembl Plants 39)
Identifier: 24.3.15.1
Parent bin: Solute transport > channels > MCU calcium uniporter complex

Genes assigned to this bin (6):
- AT1G09575 (calcium uniporter-like protein (DUF607))
- AT1G57610 (calcium uniporter (DUF607))
- AT2G23790 (calcium uniporter (DUF607))
- AT4G36820 (calcium uniporter (DUF607))
- AT5G42610 (calcium uniporter (DUF607))
- AT5G66650 (calcium uniporter (DUF607))
